N(7)-methylguanine-tRNA biosynthesis in Saccharopolyspora hirsuta

Class: tRNA modification. Proteins placed by automatic annotation (unreviewed entries).

Member: tRNA (guanine(46)-N(7))-methyltransferase (EC 2.1.1.33). Genes: trmB (F1721_08420, A0A5M7C2K8)
  guanosine(46) in tRNA + S-adenosyl-L-methionine = N(7)-methylguanosine(46) in tRNA + S-adenosyl-L-homocysteine [RHEA:42708]
